# Lipid metabolism > lipid degradation > sphingolipid degradation > ceramidase activities > alkaline ceramidase (ACER)

Organism: Asparagus officinalis
Source: MapMan bin assignment (PLAZA 5.0)

Genes assigned to this bin (1):
- evm.TU.AsparagusV1_03.2334.V1.1

Identifier: 5.7.5.2.2
Parent bin: Lipid metabolism > lipid degradation > sphingolipid degradation > ceramidase activities
